Organism: Janibacter melonis. Proteins placed by automatic annotation (unreviewed entries).

Member: molybdopterin molybdotransferase (EC 2.10.1.1). Genes: AWH69_07740 (A0A176QDY0)
  adenylyl-molybdopterin + molybdate = Mo-molybdopterin + AMP + H(+) [RHEA:35047]
Member: GTP 3',8-cyclase (EC 4.1.99.22). Genes: moaA (AWH69_07720, A0A176QDX3)
  GTP + AH2 + S-adenosyl-L-methionine = (8S)-3',8-cyclo-7,8-dihydroguanosine 5'-triphosphate + 5'-deoxyadenosine + L-methionine + A + H(+) [RHEA:49576]
Member: cyclic pyranopterin monophosphate synthase (EC 4.6.1.17). Genes: moaC (AWH69_07735, A0A176QDZ7)
  (8S)-3',8-cyclo-7,8-dihydroguanosine 5'-triphosphate = cyclic pyranopterin phosphate + diphosphate [RHEA:49580]

Pathway: molybdopterin biosynthesis (cofactor biosynthesis) in Janibacter melonis.
